One subsystem of EMBL GEMs Shimwellia blattae DSM 4481 NBRC 105725, a genome-scale metabolic model of Shimwellia blattae DSM 4481 NBRC 105725: 14 reactions and 17 genes.
The model file names no subsystems; reactions are grouped by the subsystem or pathway that their identifiers have in BiGG, VMH, KEGG or MetaCyc, so a group may be only a fragment of its pathway.

1. Adenosylhomocysteinase, EC 3.3.1.1
   S-Adenosyl-L-homocysteine + H2O <=> Adenosine + L-Homocysteine  (cytosol)
   Genes: WP_002443976.1

2. Methionine synthase, EC 2.1.1.13
   5-Methyltetrahydrofolate + L-Homocysteine => H+ + L-Methionine + 5,6,7,8-Tetrahydrofolate  (cytosol)
   Genes: WP_002444231.1 or WP_002445425.1

3. Methionine adenosyltransferase, EC 2.5.1.6
   ATP + H2O + L-Methionine => S-Adenosyl-L-methionine + Phosphate + Diphosphate  (cytosol)
   Genes: WP_002443357.1

4. Methionine oxidation 2 (spontaneous)
   Hydrogen peroxide + L-Methionine => H2O + L-methionine-R-sulfoxide  (cytosol)
   Genes: none (spontaneous)

5. L-methionine-R-sulfoxide reductase, EC 1.8.4.14
   L-methionine-R-sulfoxide + Reduced thioredoxin => H2O + L-Methionine + Oxidized thioredoxin  (cytosol)
   Genes: (WP_002440307.1 and WP_002441453.1) or (WP_002440307.1 and WP_002444149.1)

6. METS, EC 2.1.1.13
   5-Methyltetrahydrofolate + L-Homocysteine => L-Methionine + 5,6,7,8-Tetrahydrofolate  (cytosol)
   Genes: WP_002444231.1 or WP_002445425.1

7. S-adenosylhomocysteine nucleosidase, EC 3.2.2.9
   S-Adenosyl-L-homocysteine + H2O => Adenine + S-Ribosyl-L-homocysteine  (cytosol)
   Genes: WP_002463968.1 or WP_002463970.1

8. S-ribosylhomocysteine cleavage enzyme, EC 4.4.1.21
   S-Ribosyl-L-homocysteine => 4,5-dihydroxy-2,3-pentanedione + L-Homocysteine  (cytosol)
   Genes: WP_002444411.1

9. 4,5-dihydroxy-2,3-pentanedione cyclization (spontaneous)
   4,5-dihydroxy-2,3-pentanedione => (2R,4S)-2-methyl-2,4-dihydroxydihydrofuran-3-one  (cytosol)
   Genes: none (spontaneous)

10. (2R,4S)-2-methyl-2,3,3,4-tetrahydroxytetrahydrofuran synthesis (spontaneous)
   H2O + (2R,4S)-2-methyl-2,4-dihydroxydihydrofuran-3-one => (2R,4S)-2-methyl-2,3,3,4-tetrahydroxytetrahydrofuran  (cytosol)
   Genes: none (spontaneous)

11. Homoserine O-succinyltransferase, EC 2.3.1.46
   L-Homoserine + Succinyl-CoA => CoA + O-Succinyl-L-homoserine  (cytosol)
   Genes: WP_002445437.1

12. O-succinylhomoserine lyase (L-cysteine), EC 2.5.1.48
   L-Cysteine + O-Succinyl-L-homoserine => L-Cystathionine + H+ + Succinate  (cytosol)
   Genes: WP_002442689.1

13. Cystathionine b-lyase, EC 4.4.1.8
   L-Cystathionine + H2O => L-Homocysteine + Ammonium + Pyruvate  (cytosol)
   Genes: WP_002440419.1 or WP_002443425.1 or WP_014716151.1

14. L-methionine-S-oxide reductase, EC 1.8.4.14
   L-Methionine Sulfoxide + Reduced thioredoxin => H2O + L-Methionine + Oxidized thioredoxin  (cytosol)
   Genes: (WP_002440660.1 and WP_002441453.1) or (WP_002440660.1 and WP_002444149.1) or (WP_002441453.1 and WP_002441666.1) or (WP_002441666.1 and WP_002444149.1)

Genes: WP_002443976.1, WP_002463968.1, WP_002463970.1, WP_002440419.1, WP_002443425.1, WP_014716151.1, WP_002445437.1, WP_002443357.1, WP_002444231.1, WP_002445425.1, WP_002440660.1, WP_002441453.1, WP_002444149.1, WP_002441666.1, WP_002440307.1, WP_002444411.1, WP_002442689.1

Subsystem: Methionine Metabolism